Fe-Mo cofactor biosynthesis in Methanolobus zinderi

Class: Cofactor biosynthesis. Proteins placed by automatic annotation (unreviewed entries).

Other members. Genes: nifE (HWN40_01970, A0A7D5E6T1), nifB (HWN40_09795, A0A7D5IPP1)
